Organism: Zoysia japonica ssp. nagirizaki
Source: MapMan bin assignment (PLAZA 5.0)

Genes assigned to this bin (49):
Zjn_sc00027.1.g06500.1.sm.mk, Zjn_sc00184.1.g00160.1.sm.mkhc, Zjn_sc00040.1.g03330.1.am.mk, Zjn_sc00005.1.g07170.1.sm.mk, Zjn_sc00009.1.g07900.1.am.mk, Zjn_sc00008.1.g02440.1.am.mk, Zjn_sc00012.1.g06210.1.am.mk, Zjn_sc00052.1.g00550.1.am.mk, Zjn_sc00007.1.g04640.1.sm.mkhc, Zjn_sc00212.1.g00040.1.am.mk, Zjn_sc00018.1.g05800.1.am.mk, Zjn_sc00141.1.g01020.1.am.mkhc, Zjn_sc00009.1.g08580.1.sm.mk, Zjn_sc00051.1.g02960.1.sm.mkhc, Zjn_sc00048.1.g00570.1.sm.mkhc, Zjn_sc00028.1.g04270.1.am.mk, Zjn_sc00040.1.g05400.1.sm.mkhc, Zjn_sc00040.1.g05410.1.am.mkhc, Zjn_sc00020.1.g04160.1.am.mk, Zjn_sc00043.1.g00170.1.sm.mkhc, Zjn_sc00002.1.g04810.1.am.mk, Zjn_sc00116.1.g00110.1.am.mk, Zjn_sc00040.1.g04000.1.am.mk, Zjn_sc00008.1.g06880.1.sm.mk, Zjn_sc00039.1.g04930.1.am.mk,
Zjn_sc00023.1.g00040.1.am.mk, Zjn_sc00055.1.g00980.1.am.mk, Zjn_sc00048.1.g00580.1.sm.mkhc, Zjn_sc00005.1.g07180.1.sm.mk, Zjn_sc00025.1.g04140.1.am.mk, Zjn_sc00018.1.g05830.1.am.mk, Zjn_sc00001.1.g08860.1.am.mk, Zjn_sc00096.1.g00090.1.sm.mk, Zjn_sc00058.1.g00050.1.sm.mk, Zjn_sc00080.1.g00890.1.sm.mk, Zjn_sc00047.1.g03210.1.am.mk, Zjn_sc00063.1.g02060.1.sm.mk, Zjn_sc00008.1.g06920.1.am.mk, Zjn_sc00010.1.g03690.1.am.mk, Zjn_sc00096.1.g00080.1.sm.mk, Zjn_sc00026.1.g00880.1.am.mk, Zjn_sc00068.1.g03300.1.am.mk, Zjn_sc00009.1.g06540.1.sm.mkhc, Zjn_sc01239.1.g00010.1.am.mk, Zjn_sc00009.1.g06990.1.am.mk, Zjn_sc00069.1.g03100.1.am.mk, Zjn_sc00096.1.g01120.1.am.mk, Zjn_sc00008.1.g06890.1.am.mk, Zjn_sc00003.1.g03440.1.am.mk

MapMan bin: Enzyme classification > EC_1 oxidoreductases > EC_1.10 oxidoreductase acting on diphenol or related substance as donor
Identifier: 50.1.10
Parent bin: Enzyme classification > EC_1 oxidoreductases
